# Lysine biosynthesis - Sporosarcina thermotolerans
KEGG pathway stho00300
Organism: Sporosarcina thermotolerans (Prokaryotes > Bacteria > Bacilli > Sporosarcina)
Projected from a reference pathway through KEGG orthologs, so not all of it need apply to this organism.
Only part of this genome's gene assignments is listed here.
Class: Metabolism > Amino acid metabolism

## Lysine biosynthesis, DAP dehydrogenase pathway, aspartate => lysine (module M00526, partly present)
(1) L-Aspartate => 4-Phospho-L-aspartate. ATP + L-Aspartate <=> ADP + 4-Phospho-L-aspartate (R00480, EC 2.7.2.4). Catalysed by aspartate kinase: QNH10_02640, QNH10_11200.
(2) 4-Phospho-L-aspartate => L-Aspartate 4-semialdehyde. L-Aspartate 4-semialdehyde + Orthophosphate + NADP+ <=> 4-Phospho-L-aspartate + NADPH + H+ (R02291, EC 1.2.1.11). Catalysed by aspartate-semialdehyde dehydrogenase: QNH10_12075.
(3) L-Aspartate 4-semialdehyde => (2S,4S)-4-Hydroxy-2,3,4,5-tetrahydrodipicolinate. L-Aspartate 4-semialdehyde + Pyruvate <=> (2S,4S)-4-Hydroxy-2,3,4,5-tetrahydrodipicolinate + H2O (R10147, EC 4.3.3.7). Catalysed by 4-hydroxy-tetrahydrodipicolinate synthase: hpaI (QNH10_13630), dapA (QNH10_16695).
(4) (2S,4S)-4-Hydroxy-2,3,4,5-tetrahydrodipicolinate => 2,3,4,5-Tetrahydrodipicolinate. Reaction R04198 or R04199.
(5) 2,3,4,5-Tetrahydrodipicolinate => L-2-Amino-6-oxoheptanedioate. L-2-Amino-6-oxoheptanedioate <=> 2,3,4,5-Tetrahydrodipicolinate + H2O (R04336). Non-enzymatic.
(6) L-2-Amino-6-oxoheptanedioate <=> meso-2,6-Diaminoheptanedioate. meso-2,6-Diaminoheptanedioate + NADP+ + H2O <=> L-2-Amino-6-oxoheptanedioate + Ammonia + NADPH + H+ (R02755, EC 1.4.1.16). Catalysed by diaminopimelate dehydrogenase: QNH10_16245.
(7) meso-2,6-Diaminoheptanedioate => L-Lysine. meso-2,6-Diaminoheptanedioate <=> L-Lysine + CO2 (R00451, EC 4.1.1.20). Catalysed by diaminopimelate decarboxylase: lysA (QNH10_12455).

## Further reactions
* N-Succinyl-2-L-amino-6-oxoheptanedioate <=> N-Succinyl-LL-2,6-diaminoheptanedioate. N-Succinyl-LL-2,6-diaminoheptanedioate + 2-Oxoglutarate <=> N-Succinyl-2-L-amino-6-oxoheptanedioate + L-Glutamate (R04475, EC 2.6.1.17). Catalysed by acetylornithine/N-succinyldiaminopimelate aminotransferase: QNH10_10420.
* meso-2,6-Diaminoheptanedioate => UDP-N-acetylmuramoyl-L-alanyl-gamma-D-glutamyl-meso-2,6-diaminopimelate. ATP + UDP-N-acetylmuramoyl-L-alanyl-D-glutamate + meso-2,6-Diaminoheptanedioate <=> ADP + Orthophosphate + UDP-N-acetylmuramoyl-L-alanyl-gamma-D-glutamyl-meso-2,6-diaminopimelate (R02788, EC 6.3.2.13). Catalysed by UDP-N-acetylmuramoyl-L-alanyl-D-glutamate--2,6-diaminopimelate ligase: QNH10_11205.
* UDP-N-acetylmuramoyl-L-alanyl-gamma-D-glutamyl-meso-2,6-diaminopimelate => UDP-N-acetylmuramoyl-L-alanyl-D-glutamyl-6-carboxy-L-lysyl-D-alanyl-D-alanine. ATP + UDP-N-acetylmuramoyl-L-alanyl-gamma-D-glutamyl-meso-2,6-diaminopimelate + D-Alanyl-D-alanine <=> ADP + Orthophosphate + UDP-N-acetylmuramoyl-L-alanyl-D-glutamyl-6-carboxy-L-lysyl-D-alanyl-D-alanine (R04617, EC 6.3.2.10). Catalysed by UDP-N-acetylmuramoyl-tripeptide--D-alanyl-D-alanine ligase: murF (QNH10_05495), murF (QNH10_13275).
